Tyrosine metabolism - Pseudomonas promysalinigenes
KEGG pathway pprg00350
Organism: Pseudomonas promysalinigenes (Prokaryotes > Bacteria > other Gammaproteobacteria > Pseudomonas)
The steps and any description are KEGG's general ones. This genome's genes are matched to them by orthology.
Only part of this genome's gene assignments is listed here.
Class: Metabolism > Amino acid metabolism

## Tyrosine degradation, tyrosine => homogentisate (module M00044, partly present)
1. L-Tyrosine <=> 3-(4-Hydroxyphenyl)pyruvate. L-Tyrosine + 2-Oxoglutarate <=> 3-(4-Hydroxyphenyl)pyruvate + L-Glutamate (R00734, EC 2.6.1.9). Catalysed by histidinol-phosphate aminotransferase: hisC (HU725_018340).
2. 3-(4-Hydroxyphenyl)pyruvate => Homogentisate. 3-(4-Hydroxyphenyl)pyruvate + Oxygen <=> Homogentisate + CO2 (R02521, EC 1.13.11.27). Catalysed by 4-hydroxyphenylpyruvate dioxygenase: hppD (HU725_010310).
3. Homogentisate => 4-Maleylacetoacetate. Homogentisate + Oxygen <=> 4-Maleylacetoacetate (R02519, EC 1.13.11.5). Catalysed by homogentisate 1,2-dioxygenase: hmgA (HU725_003865).
4. 4-Maleylacetoacetate <=> 4-Fumarylacetoacetate (R03181, EC 5.2.1.2). Catalysed by maleylacetoacetate isomerase: maiA (HU725_003875).
5. 4-Fumarylacetoacetate => Acetoacetate + Fumarate. Acetoacetate + Fumarate <=> 4-Fumarylacetoacetate + H2O (R01364, EC 3.7.1.2). Catalysed by fumarylacetoacetase: fahA (HU725_003870).

## Further reactions
3,4-Dihydroxyphenylacetate <=> 2-Hydroxy-5-carboxymethylmuconate semialdehyde. 3,4-Dihydroxyphenylacetate + Oxygen <=> 2-Hydroxy-5-carboxymethylmuconate semialdehyde (R03303, EC 1.13.11.15). Catalysed by 3,4-dihydroxyphenylacetate 2,3-dioxygenase: hpaD (HU725_013750).
2-Hydroxy-5-carboxymethylmuconate semialdehyde <=> 5-Carboxymethyl-2-hydroxymuconate. 2-Hydroxy-5-carboxymethylmuconate semialdehyde + NAD+ + H2O <=> 5-Carboxymethyl-2-hydroxymuconate + NADH + H+ (R04418, EC 1.2.1.60). Catalysed by 5-carboxymethyl-2-hydroxymuconic-semialdehyde dehydrogenase: hpaE (HU725_013745).
3-Fumarylpyruvate => Pyruvate + Fumarate. 3-Fumarylpyruvate + H2O <=> Fumarate + Pyruvate (R01085, EC 3.7.1.20). Catalysed by fumarylpyruvate hydrolase: HU725_005940.
4-Hydroxyphenylacetate => 3,4-Dihydroxyphenylacetate. 4-Hydroxyphenylacetate + Oxygen + NADH + H+ <=> 3,4-Dihydroxyphenylacetate + NAD+ + H2O (R02698, EC 1.14.14.9). Catalysed by 4-hydroxyphenylacetate 3-hydroxylase, reductase component: HU725_013780.
2-Hydroxyhepta-2,4-dienedioate => 2,4-Dihydroxyhept-2-enedioate. 2-Hydroxyhepta-2,4-dienedioate + H2O <=> 2,4-Dihydroxyhept-2-enedioate (R06897, EC 4.2.1.-). Catalysed by 2-oxo-hept-3-ene-1,7-dioate hydratase: hpaH (HU725_013765).
2,4-Dihydroxyhept-2-enedioate => Succinate semialdehyde. Succinate semialdehyde + Pyruvate <=> 2,4-Dihydroxyhept-2-enedioate (R01647, EC 4.1.2.52). Catalysed by 4-hydroxy-2-oxoheptanedioate aldolase: hpaI (HU725_013770).
Succinate semialdehyde => Succinate. Succinate semialdehyde + NAD+ + H2O <=> Succinate + NADH + H+ (R00713, EC 1.2.1.16). Catalysed by succinate-semialdehyde dehydrogenase / glutarate-semialdehyde dehydrogenase: gabD (HU725_000965).
Succinate semialdehyde => Succinate. Succinate semialdehyde + NADP+ + H2O <=> Succinate + NADPH + H+ (R00714, EC 1.2.1.16, 1.2.1.79). Catalysed by succinate-semialdehyde dehydrogenase / glutarate-semialdehyde dehydrogenase: gabD.
2-Oxohept-3-enedioate => 2,4-Dihydroxyhept-2-enedioate. 2-Oxohept-3-enedioate + H2O <=> 2,4-Dihydroxyhept-2-enedioate (R04132, EC 4.2.1.-). Catalysed by 2-oxo-hept-3-ene-1,7-dioate hydratase: hpaH.
3,4-Dihydroxyphenylethyleneglycol <=> 3,4-Dihydroxymandelaldehyde. 3,4-Dihydroxyphenylethyleneglycol + NAD+ <=> 3,4-Dihydroxymandelaldehyde + NADH + H+ (R04880, EC 1.1.1.1). Catalysed by alcohol dehydrogenase: yiaY (HU725_010430).
